Lipid metabolism > glycerolipid biosynthesis > phosphatidylcholine > aminoalcohol phosphotransferase
Digitaria exilis, MapMan bin assignment (PLAZA 5.0)

Identifier: 5.2.5.4
Parent bin: Lipid metabolism > glycerolipid biosynthesis > phosphatidylcholine

Genes assigned to this bin (9):
- Dexi1A01G0001530
- Dexi1B01G0001490
- Dexi4A01G0007300
- Dexi4A01G0007310
- Dexi4A01G0007320
- Dexi4B01G0007630
- Dexi4B01G0007640
- Dexi4B01G0007650
- DexiUA01G0022500
